A KEGG organism pathway
Organism: Oxyura jamaicensis (ruddy duck) (Eukaryotes > Animals > Birds > Anseriformes)
Genes are placed on KEGG's reference pathway by orthology. The organism may not use every step.
Only part of this genome's gene assignments is listed here.

## Reaction sequence 1 (genes listed for only part of it)
(1) UDP-glucose <=> UDP-glucuronate. UDP-glucose + H2O + 2 NAD+ <=> UDP-glucuronate + 2 NADH + 2 H+ (R00286, EC 1.1.1.22). Catalysed by UDPglucose 6-dehydrogenase: UGDH (118165970).
(2) UDP-glucuronate <=> beta-D-Glucuronoside. UDP-glucuronate + ROH <=> UDP + beta-D-Glucuronoside (R01383, EC 2.4.1.17). Catalysed by glucuronosyltransferase: 118169554.
(3) beta-D-Glucuronoside => D-Glucuronate. H2O + beta-D-Glucuronoside <=> D-Glucuronate + Alcohol (R01478, EC 3.2.1.31). Catalysed by beta-glucuronidase: GUSB (118176355); klotho: KL (118166049).
(4) D-Glucuronate <=> L-Gulonate. L-Gulonate + NADP+ <=> D-Glucuronate + NADPH + H+ (R01481, EC 1.1.1.2). Catalysed by alcohol dehydrogenase (NADP+): AKR1A1 (118170476).
(5) L-Gulonate <=> 3-Dehydro-L-gulonate. L-Gulonate + NAD+ <=> 3-Dehydro-L-gulonate + NADH + H+ (R02640, EC 1.1.1.45). Catalysed by L-gulonate 3-dehydrogenase: CRYL1 (118167194).
(6) 3-Dehydro-L-gulonate <=> L-Xylulose. Reaction R01905.
(7) L-Xylulose <=> Xylitol. Reaction R01904.
(8) Xylitol <=> D-Xylulose. Xylitol + NAD+ <=> D-Xylulose + NADH + H+ (R01896, EC 1.1.1.14). Catalysed by L-iditol 2-dehydrogenase: SORD (118172183).
(9) D-Xylulose <=> D-Xylulose 5-phosphate. ATP + D-Xylulose <=> ADP + D-Xylulose 5-phosphate (R01639, EC 2.7.1.17). Catalysed by xylulokinase: XYLB (118162239).

## Further reactions
D-Glucose 1-phosphate => UDP-glucose. UTP + D-Glucose 1-phosphate <=> Diphosphate + UDP-glucose (R00289, EC 2.7.7.9). Catalysed by UTP--glucose-1-phosphate uridylyltransferase: UGP2 (118165364).
Xylitol <=> D-Xylose. Xylitol + NADP+ <=> D-Xylose + NADPH + H+ (R01431, EC 1.1.1.21). Catalysed by aldehyde reductase: 118178202.
D-Ribulose <=> D-Ribulose 5-phosphate. ATP + D-Ribulose <=> ADP + D-Ribulose 5-phosphate (R01526, EC 2.7.1.47). Catalysed by D-ribulokinase: FGGY (118170488).
L-Arabitol <=> L-Arabinose. L-Arabitol + NAD+ <=> L-Arabinose + NADH + H+ (R01758, EC 1.1.1.21). Catalysed by aldehyde reductase: 118178202.
L-Arabitol <=> L-Arabinose. L-Arabitol + NADP+ <=> L-Arabinose + NADPH + H+ (R01759, EC 1.1.1.21). Catalysed by aldehyde reductase: 118178202.

This pathway is Pentose and glucuronate interconversions - Oxyura jamaicensis (ruddy duck).
KEGG pathway oja00040
Class: Metabolism > Carbohydrate metabolism
